Organism: Melittangium boletus DSM 14713. Proteins placed by automatic annotation (unreviewed entries).

Member: glucosamine-1-phosphate N-acetyltransferase (EC 2.3.1.157); UDP-N-acetylglucosamine diphosphorylase (EC 2.7.7.23). Genes: glmU (MEBOL_004892, A0A250IHY2)
  alpha-D-glucosamine 1-phosphate + acetyl-CoA = N-acetyl-alpha-D-glucosamine 1-phosphate + CoA + H(+) [RHEA:13725]
  N-acetyl-alpha-D-glucosamine 1-phosphate + UTP + H(+) = UDP-N-acetyl-alpha-D-glucosamine + diphosphate [RHEA:13509]
Member: UDP-3-O-(3-hydroxymyristoyl)glucosamine N-acyltransferase (EC 2.3.1.191). Genes: lpxD (MEBOL_006006, A0A250INK9)
  a UDP-3-O-[(3R)-3-hydroxyacyl]-alpha-D-glucosamine + a (3R)-hydroxyacyl-[ACP] = a UDP-2-N,3-O-bis[(3R)-3-hydroxyacyl]-alpha-D-glucosamine + holo-[ACP] + H(+) [RHEA:53836]
Member: lipid-A-disaccharide synthase (EC 2.4.1.182). Genes: lpxB (MEBOL_006017, A0A250IMZ8)
  a lipid X + a UDP-2-N,3-O-bis[(3R)-3-hydroxyacyl]-alpha-D-glucosamine = a lipid A disaccharide + UDP + H(+) [RHEA:67828]

Pathway: LPS lipid A biosynthesis (bacterial outer membrane biogenesis) in Melittangium boletus DSM 14713.
